Organism: Flavobacterium phragmitis. Proteins placed by automatic annotation (unreviewed entries).

Sub-pathway: glutaryl-CoA from L-lysine
Step 6 of 6: dihydrolipoyllysine-residue succinyltransferase (EC 2.3.1.61). Genes: SAMN05216297_101471 (A0A1I1KLR3)
  N(6)-[(R)-dihydrolipoyl]-L-lysyl-[protein] + succinyl-CoA = N(6)-[(R)-S(8)-succinyldihydrolipoyl]-L-lysyl-[protein] + CoA [RHEA:15213]

Pathway: L-lysine degradation via saccharopine pathway (amino-acid degradation) in Flavobacterium phragmitis.
